One subsystem of EMBL GEMs Brevibacterium album DSM 18261, a genome-scale metabolic model of Brevibacterium album DSM 18261: 3 reactions and 6 genes.
The model file names no subsystems; reactions are grouped by the subsystem or pathway that their identifiers have in BiGG, VMH, KEGG or MetaCyc, so a group may be only a fragment of its pathway.

reaction | equation | compartment | EC | gene rule | PMID
Hydroxyacylglutathione hydrolase | H2O + (R)-S-Lactoylglutathione -> Reduced glutathione + H+ + D-Lactate | cytosol | 3.1.2.6 | WP_029089082.1 or WP_035282237.1 | -
Methylglyoxal synthase | Dihydroxyacetone phosphate -> Methylglyoxal + Phosphate | cytosol | 4.2.3.3 | WP_029088243.1 (can also be spontaneous) | -
Aldose reductase (methylglyoxal) | H+ + Methylglyoxal + Nicotinamide adenine dinucleotide phosphate - reduced -> Acetol + Nicotinamide adenine dinucleotide phosphate | cytosol | 1.1.1.- | WP_029088122.1 or WP_029090026.1 or WP_029090129.1 | -

Subsystem: Methylglyoxal Metabolism